Pyruvate fermentation to lactate in Trichococcus pasteurii

Class: Fermentation. Proteins placed by automatic annotation (unreviewed entries).

Sub-pathway: (S)-lactate from pyruvate
Step 1 of 1: L-lactate dehydrogenase (EC 1.1.1.27). Genes: ldh (TPAS_1037, A0A1W1IEM5)
  (S)-lactate + NAD(+) = pyruvate + NADH + H(+) [RHEA:23444]
